UMP biosynthesis via salvage pathway in Ornithobacterium rhinotracheale DSM 15997

Class: Pyrimidine metabolism. Proteins placed by automatic annotation (unreviewed entries).

Sub-pathway: UMP from uridine
Step 1 of 1: uridine/cytidine kinase (EC 2.7.1.48). Genes: Ornrh_1914 (I4A275)
  uridine + ATP = UMP + ADP + H(+) [RHEA:16825]
  cytidine + ATP = CMP + ADP + H(+) [RHEA:24674]
